Chlorella Ohadii GEM (fayazsoleymani/c_ohadii_GEM): ubiquinol-10 biosynthesis (prokaryotic)
Organism: Chlorella ohadii
3 reactions and 2 genes.
The model file names no subsystems; reactions are grouped by the subsystem or pathway that their identifiers have in BiGG, VMH, KEGG or MetaCyc, so a group may be only a fragment of its pathway.

reaction | equation | compartment | EC | gene rule | PMID
2-decaprenyl-6-hydroxyphenol methylase | 3-(all-trans-decaprenyl)benzene-1,2-diol + S-adenosyl-L-methionine => 6-(all-trans-decaprenyl)-2-methoxy-phenol + H+ + S-adenosyl-L-homocysteine | mitochondrion | 2.1.1.222 | KAI7840350.1 | -
6-decaprenyl-2-methoxy-1,4-benzoquinol methylase;ubiquinone biosynthesis methyltransferase | all trans-decaprenyl-2-methoxy-6-1,4-benzoquinol + S-adenosyl-L-methionine => S-adenosyl-L-homocysteine + 6-methoxy-3-methyl-2-all-trans-decaprenyl-1,4-benzoquinol + H+ | cytoplasm | 2.1.1.201 | KAI7841685.1 | -
3-demethylubiquinone-10 3-O-methyltransferase;3-demethylubiquinol-10 3-O-methyltransferase | 3-demethylubiquinol-10 + S-adenosyl-L-methionine => ubiquinol-10 + H+ + S-adenosyl-L-homocysteine | mitochondrion | 2.1.1.64 | KAI7840350.1 | -

Genes: KAI7840350.1, KAI7841685.1